Ribosome 30S subunit in Pyrococcus abyssi GE5 Orsay

Genome GCF_000195935.2 (Euryarchaeota); 15 of 21 orthologous groups present.

- RpsB, Ribosomal protein S2 (COG0052): PAB_RS02870 (WP_010867661.1, 202 aa)
- RpsC, Ribosomal protein S3 (COG0092): PAB_RS01785 (WP_010867458.1, 210 aa)
- RpsD, Ribosomal protein S4 or related protein (COG0522): PAB_RS02815 (WP_010867652.1, 180 aa)
- RpsE, Ribosomal protein S5 (COG0098): PAB_RS01710 (WP_010867443.1, 236 aa)
- RpsG, Ribosomal protein S7 (COG0049): PAB_RS03310 (WP_010867744.1, 215 aa)
- RpsH, Ribosomal protein S8 (COG0096): PAB_RS01735 (WP_010867448.1, 130 aa)
- RpsI, Ribosomal protein S9 (COG0103): PAB_RS02845 (WP_010867657.1, 135 aa)
- RpsJ, Ribosomal protein S10 (COG0051): PAB_RS03630 (WP_010867802.1, 102 aa)
- RpsK, Ribosomal protein S11 (COG0100): PAB_RS02820 (WP_010867653.1, 137 aa)
- RpsL, Ribosomal protein S12 (COG0048): PAB_RS03305 (WP_010867743.1, 147 aa)
- RpsM, Ribosomal protein S13 (COG0099): PAB_RS02810 (WP_010867651.1, 148 aa)
- RpsN, Ribosomal protein S14 (COG0199): PAB_RS09970 (WP_010867449.1, 56 aa)
- RpsO, Ribosomal protein S15P/S13E (COG0184): PAB_RS00370 (WP_010867190.1, 158 aa)
- RpsQ, Ribosomal protein S17 (COG0186): PAB_RS01765 (WP_010867454.1, 113 aa)
- RpsS, Ribosomal protein S19 (COG0185): PAB_RS01795 (WP_010867460.1, 132 aa)
Not found in this genome: RpsA (COG0539), RpsF (COG0360), RpsP (COG0228), RpsR (COG0238), RpsT (COG0268), RpsU (COG0828)
